One subsystem of KBase model GCF_001010285.1, a genome-scale metabolic model of Photorhabdus thracensis: 3 reactions and 2 genes.
The model file names no subsystems; reactions are grouped by the subsystem or pathway that their identifiers have in BiGG, VMH, KEGG or MetaCyc, so a group may be only a fragment of its pathway.

- 2-Oxo-6-aminocaproate → H2O + H+ + delta1-Piperideine-2-carboxylate in the cytosol. 6-Amino-2-oxohexanoate cyclation, no gene assigned.
- L-Lysine ⇌ L-beta-Lysine in the cytosol. L-Lysine 2,3-aminomutase (EC 5.4.3.2), encoded by VY86_RS12835.
- NADH + H+ + Crotonyl-CoA → NAD + Butyryl-CoA in the cytosol. Butanoyl-CoA:(acceptor) 2,3-oxidoreductase (EC 1.3.1.44, 1.3.8.1), encoded by VY86_RS11950.

Genes: VY86_RS12835, VY86_RS11950

Subsystem: Lysine degradation